FMN biosynthesis in Slackia isoflavoniconvertens

Class: Cofactor biosynthesis. Proteins placed by automatic annotation (unreviewed entries).

Sub-pathway: FMN from riboflavin (ATP route)
Step 1 of 1: riboflavin kinase (EC 2.7.1.26); FAD synthase (EC 2.7.7.2). Genes: ribF (DMP05_04485, A0A3N0IEN3)
  riboflavin + ATP = FMN + ADP + H(+) [RHEA:14357]
  FMN + ATP + H(+) = FAD + diphosphate [RHEA:17237]
